# Xylella fastidiosa subsp. pauca De Donno

Carbohydrate-active enzymes of this genome, by CAZy family (locus or protein name [GenBank protein]).
Taxonomy ID: 698414
Lineage: cellular organisms; Bacteria; Pseudomonadati; Pseudomonadota; Gammaproteobacteria; Lysobacterales; Lysobacteraceae; Xylella; Xylella fastidiosa
Glycoside Hydrolases (GH) in 25 proteins; GlycosylTransferases (GT) in 28 proteins; Carbohydrate Esterases (CE) in 2 proteins; Carbohydrate-Binding Modules (CBM) in 5 proteins

GH2
  B9J09_10270 [ARO69348.1]
GH3
  B9J09_10275 [ARO69349.1]
  B9J09_03240 [ARO68194.1]
  B9J09_01915 [ARO67987.1]
GH5
  B9J09_11560 [ARO69549.1]
GH5+CBM2
  B9J09_10405 [ARO69366.1]
GH5+CBM63
  B9J09_10430 [ARO69370.1]
GH18
  B9J09_10260 [ARO69346.1]
GH20
  B9J09_10265 [ARO69347.1]
GH23
  B9J09_10005 [ARO69304.1]
  B9J09_07945 [ARO68971.1]
GH24
  B9J09_05795 [ARO68602.1]
  B9J09_06455 [ARO68712.1]
  B9J09_07040 [ARO68813.1]
GH25
  B9J09_03105 [ARO69645.1]
GH28
  B9J09_02715 [ARO68109.1]
GH29
  B9J09_00440 [ARO67751.1]
  B9J09_11590 [ARO69555.1]
GH35
  B9J09_10295 [ARO69352.1]
GH92
  B9J09_10290 [ARO69351.1]
GH103
  B9J09_03990 [ARO68315.1]
GH125
  B9J09_10285 [ARO69350.1]
GH144
  B9J09_02815 [ARO68127.1]
GH186
  B9J09_11455 [ARO69529.1]
GHnc
  B9J09_03985 [ARO68314.1]
GT2
  B9J09_06670 [ARO68746.1]
  B9J09_02415 [ARO68067.1]
  B9J09_06735 [ARO68757.1]
  B9J09_00780 [ARO67803.1]
  B9J09_04725 [ARO68429.1]
  B9J09_03575 [ARO68246.1]
  B9J09_06680 [ARO68747.1]
GT4
  B9J09_10090 [ARO69319.1]
  B9J09_10120 [ARO69324.1]
  B9J09_07480 [ARO68890.1]
  B9J09_00420 [ARO67747.1]
  B9J09_03200 [ARO68189.1]
GT4+GT4
  B9J09_10080 [ARO69317.1]
  B9J09_02395 [ARO68063.1]
GT9
  B9J09_04115 [ARO68338.1]
GT19
  B9J09_09445 [ARO69217.1]
GT26
  B9J09_03220 [ARO69647.1]
GT28
  B9J09_10485 [ARO69380.1]
GT30
  B9J09_00435 [ARO67750.1]
GT51
  B9J09_06250 [ARO69694.1]
  B9J09_03745 [ARO68274.1]
  B9J09_10095 [ARO69751.1]
  B9J09_01610 [ARO67934.1]
GT70
  B9J09_03215 [ARO68191.1]
GT119
  B9J09_10490 [ARO69381.1]
  B9J09_08155 [ARO69006.1]
GT121
  B9J09_04720 [ARO68428.1]
  B9J09_00425 [ARO67748.1]
CE9
  B9J09_07500 [ARO68894.1]
CE11
  B9J09_10450 [ARO69374.1]
CBM32
  B9J09_02835 [ARO69638.1]
CBM50
  B9J09_10225 [ARO69340.1]
  B9J09_09925 [ARO69290.1]